Organism: Callithrix jacchus

Ligands in cell-cell communication lists:
- MMP14: listed by ConnectomeDB2025; inferred from the human pair; PMID 26284550, 27327585
- PGF: listed by ConnectomeDB2025; inferred from the human pair; PMID 14684734, 7929268, 9452434
- VEGFA: listed by ConnectomeDB2025; inferred from the human pair; PMID 15637071, 8621427, 9393862
- VEGFB: listed by ConnectomeDB2025; inferred from the human pair; PMID 9751730

Receptor: FLT1